Chorismate biosynthesis in Klebsiella pneumoniae subsp. pneumoniae HS11286

Class: Metabolic intermediate biosynthesis. Proteins placed by automatic annotation (unreviewed entries).

Sub-pathway: chorismate from D-erythrose 4-phosphate and phosphoenolpyruvate
Step 1 of 7: 3-deoxy-7-phosphoheptulonate synthase (EC 2.5.1.54). Genes: KPHS_15900 (A0A0H3GLL3), KPHS_31550 (A0A0H3GR99), KPHS_39930 (A0A0H3GWX1)
  D-erythrose 4-phosphate + phosphoenolpyruvate + H2O = 7-phospho-2-dehydro-3-deoxy-D-arabino-heptonate + phosphate [RHEA:14717]
Step 2 of 7: 3-dehydroquinate synthase (EC 4.2.3.4). Genes: aroB (KPHS_49120, A0A0H3GU70)
  7-phospho-2-dehydro-3-deoxy-D-arabino-heptonate = 3-dehydroquinate + phosphate [RHEA:21968]
Step 3 of 7: 3-dehydroquinate dehydratase (EC 4.2.1.10). Genes: aroD (KPHS_07880, A0A0H3GMI6), aroQ (KPHS_47950, A0A0H3GWB7)
  3-dehydroquinate = 3-dehydroshikimate + H2O [RHEA:21096]
Step 4 of 7: shikimate dehydrogenase (NADP(+)) (EC 1.1.1.25). Genes: KPHS_02350 (A0A0H3GHD6), aroE (KPHS_07900, A0A0H3GJ74), aroE (KPHS_48310, A0A0H3H3T6)
  shikimate + NADP(+) = 3-dehydroshikimate + NADPH + H(+) [RHEA:17737]
Step 5 of 7: shikimate kinase (EC 2.7.1.71). Genes: aroK (KPHS_10700, A0A0H3GK99), aroK (KPHS_49130, A0A0H3GZE8)
  shikimate + ATP = 3-phosphoshikimate + ADP + H(+) [RHEA:13121]
Step 6 of 7: 3-phosphoshikimate 1-carboxyvinyltransferase (EC 2.5.1.19). Genes: aroA (KPHS_18160, A0A0H3GV01)
  3-phosphoshikimate + phosphoenolpyruvate = 5-O-(1-carboxyvinyl)-3-phosphoshikimate + phosphate [RHEA:21256]
Step 7 of 7: chorismate synthase (EC 4.2.3.5). Genes: aroC (KPHS_37880, A0A0H3GWE8)
  5-O-(1-carboxyvinyl)-3-phosphoshikimate = chorismate + phosphate [RHEA:21020]
